AMP biosynthesis via de novo pathway in Baudoinia panamericana UAMH 10762

Class: Purine metabolism. Proteins placed by automatic annotation (unreviewed entries).

Sub-pathway: AMP from IMP
Step 1 of 2: adenylosuccinate synthase (EC 6.3.4.4). Genes: BAUCODRAFT_32733 (M2NCT8)
  IMP + L-aspartate + GTP = N(6)-(1,2-dicarboxyethyl)-AMP + GDP + phosphate + 2 H(+) [RHEA:15753]
Step 2 of 2: adenylosuccinate lyase (EC 4.3.2.2). Genes: BAUCODRAFT_124795 (M2MC43)
  (2S)-2-[5-amino-1-(5-phospho-beta-D-ribosyl)imidazole-4-carboxamido]succinate = 5-amino-1-(5-phospho-beta-D-ribosyl)imidazole-4-carboxamide + fumarate [RHEA:23920]
  N(6)-(1,2-dicarboxyethyl)-AMP = fumarate + AMP [RHEA:16853]
